Pyrimidine salvage in Pleomorphomonas SM30

Genome GCA_003966995.1 (Alphaproteobacteria); 6 of 11 orthologous groups present.

- Cdd, Cytidine deaminase (COG0295; EC 3.5.4.5): OHA_1_02800 (BBE73191.1, 139 aa)
- SsnA, Cytosine deaminase (COG0402; EC 3.5.4.1): OHA_1_01084 (BBE71509.1, 499 aa), OHA_1_01093 (BBE71518.1, 452 aa), OHA_1_01482 (BBE71897.1, 429 aa), OHA_1_01522 (BBE71937.1, 452 aa), OHA_1_01720 (BBE72133.1, 438 aa), OHA_1_02443 (BBE72844.1, 429 aa), OHA_1_02810 (BBE73201.1, 454 aa), OHA_1_02816 (BBE73207.1, 447 aa), OHA_1_02871 (BBE73262.1, 512 aa), OHA_1_02872 (BBE73263.1, 502 aa), OHA_1_03772 (BBE74144.1, 441 aa), OHA_2_00016 (BBE74814.1, 517 aa), OHA_2_00017 (BBE74815.1, 420 aa)
- Upp, Uracil phosphoribosyltransferase (COG0035; EC 2.4.2.9): OHA_1_02793 (BBE73184.1, 209 aa)
- DeoA, Thymidine phosphorylase (COG0213; EC 2.4.2.4): OHA_1_02796 (BBE73187.1, 446 aa)
- NrdA, Ribonucleotide reductase alpha subunit (COG0209; EC 1.17.4.1): OHA_1_00289 (BBE70725.1, 1238 aa)
- URH1, Pyrimidine-specific ribonucleoside hydrolase (COG1957; EC 3.2.2.8): OHA_1_00534 (BBE70965.1, 314 aa)
Not found in this genome: PyrR (COG2065), Udk (COG0572), NrdB (COG0208), Tdk (COG1435), Udp (COG2820)
